Organism: Aspergillus rambellii. Proteins placed by automatic annotation (unreviewed entries).

Sub-pathway: sirohydrochlorin from precorrin-2
Step 1 of 1: precorrin-2 dehydrogenase (EC 1.3.1.76). Genes: ARAM_004749 (A0A0F8WYI3)
  precorrin-2 + NAD(+) = sirohydrochlorin + NADH + 2 H(+) [RHEA:15613]

Pathway: siroheme biosynthesis (porphyrin-containing compound metabolism) in Aspergillus rambellii.
